Organism: Homo sapiens

Components:
1. ACSM1 (Acyl-coenzyme A synthetase ACSM1, mitochondrial, UniProt Q08AH1)
2. SLC22A16 (Solute carrier family 22 member 16, UniProt Q86VW1)
3. SLC38A12 (Putative sodium-coupled neutral amino acid transporter 12, UniProt Q8NE00)
4. GBP5 (Guanylate-binding protein 5, UniProt Q96PP8)

hu.MAP: huMAP3_03356.1
Evidence: machine learning method evidence used in automatic assertion (ECO:0008004)

Complex: Predicted complex ACSM1-GBP5-SLC22A16-SLC38A12
Complex Portal accession: CPX-25547